MapMan bin: Coenzyme metabolism > pyridoxalphosphate biosynthesis > pyridoxal 5'-phosphate synthase complex > synthase component
Species: Lactuca sativa
Database: MapMan bin assignment (PLAZA 5.0)
Identifier: 7.7.1.1
Parent bin: Coenzyme metabolism > pyridoxalphosphate biosynthesis > pyridoxal 5'-phosphate synthase complex

Genes assigned to this bin (4):
Lsat_1_v5_gn_5_150381 Lsat_1_v5_gn_5_130361 Lsat_1_v5_gn_4_102220 Lsat_1_v5_gn_8_101401
